A KEGG organism pathway
Organism: Nitrosococcus oceani (Prokaryotes > Bacteria > other Gammaproteobacteria > Nitrosococcus)
Genes are placed on KEGG's reference pathway by orthology. The organism may not use every step.

[Reactions]
- Malonyl-CoA + Acyl-carrier protein => Malonyl-[acyl-carrier protein]. Malonyl-CoA + Acyl-carrier protein <=> CoA + Malonyl-[acyl-carrier protein] (R01626, EC 2.3.1.39). Catalysed by [acyl-carrier-protein] S-malonyltransferase: Noc_1666.
- Apo-[acyl-carrier protein] => Acyl-carrier protein. CoA + Apo-[acyl-carrier protein] <=> Adenosine 3',5'-bisphosphate + Acyl-carrier protein (R01625, EC 2.7.8.7). Catalysed by holo-[acyl-carrier protein] synthase: Noc_0796.

[Compounds on the reference map, across all species]
Acetyl-CoA; D-Glucose; Malonyl-CoA; Acyl-carrier protein; alpha,alpha-Trehalose; Malonyl-[acyl-carrier protein]; Long-chain acyl-CoA; Apo-[acyl-carrier protein]; Long-chain acyl-[acyl-carrier protein]; Very-long-chain acyl-CoA; Glucose monomycolate; Very-long-chain alpha-carboxyacyl-CoA; Long-chain 3-oxoacyl-[acyl-carrier protein]; Long-chain (3R)-3-hydroxyacyl-[acyl-carrier protein]; Long-chain trans-2-enoyl-[acyl-carrier protein]; Very-long-chain acyl-[acyl-carrier protein]; Very-long-chain 3-oxoacyl-[acyl-carrier protein]; Very-long-chain (3R)-3-hydroxyacyl-[acyl-carrier protein]; Very-long-chain trans-2-enoyl-[acyl-carrier protein]; Ultra-long-chain mono-unsaturated acyl-[acyl-carrier protein]; Ultra-long-chain mono-unsaturated 3-oxo-fatty acyl-[acyl-carrier protein]; Ultra-long-chain mono-unsaturated (3R)-3-hydroxyacyl-[acyl-carrier protein]; Ultra-long-chain mono-unsaturated trans-2-enoyl-[acyl-carrier protein]; Ultra-long-chain di-unsaturated acyl-[acyl-carrier protein]; Ultra-long-chain di-unsaturated 3-oxo-fatty acyl-[acyl-carrier protein]; Ultra-long-chain di-unsaturated (3R)-3-hydroxyacyl-[acyl-carrier protein]; Ultra-long-chain di-unsaturated trans-2-enoyl-[acyl-carrier protein]; Meromycolic acid; Meromycoloyl-[acp Pks13]; Trehalose mycolic-beta-ketoester; Trehalose monomycolate; Trehalose dimycolate; Mycolic acid; mAGP

The pathway described above: Mycolic acid biosynthesis - Nitrosococcus oceani
KEGG pathway noc00074
Class: Metabolism > Lipid metabolism

Mycolic acids are alpha-alkyl, beta-hydroxy long-chain fatty acids, which are essential components of the cell walls of mycobacteria and related bacteria such as Nocardia and Rhodococcus. The structures of mycolic acids are composed of a meromycolic chain and an alpha-branch. Functional groups and carbon chain lengths vary depending on the genus, species and strain levels of bacteria. Corynebacteria also synthesize mycolic acids, called corynomycolic acids, which are shorter and less modified than mycobacterial mycolic acids. In mycobacteria, the biosynthetic pathway starts with de novo synthesis and elongation of fatty acids by FAS I and FAS II, respectively. FAS II products undergo further elongation, desaturation and modification to produce meromycolic acids, while carboxylation of very-long-chain acyl-CoA further elongated by FAS I yields carboxyacyl-CoA (alpha-branch). Mycolic beta-ketoester formed by condensation of the activated meromycolic chain and the carboxylated acyl chain, upon reduction, leads to the mature mycolate, TMM (trehalose monomycolate). Mycolyltransferase (Ag85) then catalyzes the transfer of a mycolate from TMM to the cell wall arabinogalactan and to other TMMs to form mAGP and TDM (trehalose dimycolate), respectively.

[Related pathways]
- Fatty acid biosynthesis; Starch and sucrose metabolism
